# Citrate cycle (TCA cycle) - Gilvimarinus japonicus
KEGG pathway gjp00020
Organism: Gilvimarinus japonicus (Prokaryotes > Bacteria > other Gammaproteobacteria > Gilvimarinus)
Projected from a reference pathway through KEGG orthologs, so not all of it need apply to this organism.
Only part of this genome's gene assignments is listed here.
Class: Metabolism > Carbohydrate metabolism

[Citrate cycle, second carbon oxidation, 2-oxoglutarate => oxaloacetate (module M00011, complete in this genome)]
1) 2-Oxoglutarate + Enzyme N6-(lipoyl)lysine => [Dihydrolipoyllysine-residue succinyltransferase] S-succinyldihydrolipoyllysine. Reaction R00621 then R03316 or R01700.
2) [Dihydrolipoyllysine-residue succinyltransferase] S-succinyldihydrolipoyllysine <=> Succinyl-CoA + Enzyme N6-(dihydrolipoyl)lysine. Succinyl-CoA + Enzyme N6-(dihydrolipoyl)lysine <=> CoA + [Dihydrolipoyllysine-residue succinyltransferase] S-succinyldihydrolipoyllysine (R02570, EC 2.3.1.61). Catalysed by 2-oxoglutarate dehydrogenase E2 component (dihydrolipoamide succinyltransferase): odhB (R50076_20610).
3) Enzyme N6-(dihydrolipoyl)lysine <=> Enzyme N6-(lipoyl)lysine. Enzyme N6-(dihydrolipoyl)lysine + NAD+ <=> Enzyme N6-(lipoyl)lysine + NADH + H+ (R07618, EC 1.8.1.4). Catalysed by dihydrolipoyl dehydrogenase: lpdA (R50076_20600).
4) Succinyl-CoA <=> Succinate. ATP + Succinate + CoA <=> ADP + Orthophosphate + Succinyl-CoA (R00405, EC 6.2.1.5). Catalysed by succinyl-CoA synthetase alpha subunit: sucD (R50076_20580); succinyl-CoA synthetase beta subunit: sucC (R50076_20590).
5) Succinate <=> Fumarate. Quinone + Succinate <=> Hydroquinone + Fumarate (R02164, EC 1.3.5.1). Catalysed by succinate dehydrogenase flavoprotein subunit: sdhA (R50076_20640); succinate dehydrogenase iron-sulfur subunit: R50076_20630; succinate dehydrogenase cytochrome b subunit: sdhC (R50076_20660); succinate dehydrogenase membrane anchor subunit: sdhD (R50076_20650).
6) Fumarate <=> (S)-Malate. Reaction R01082.
7) (S)-Malate => Oxaloacetate. Reaction R00342 or R00361.

[Pyruvate oxidation, pyruvate => acetyl-CoA (module M00307, complete in this genome)]
1) Pyruvate + Thiamin diphosphate => 2-(alpha-Hydroxyethyl)thiamine diphosphate. Pyruvate + Thiamin diphosphate <=> 2-(alpha-Hydroxyethyl)thiamine diphosphate + CO2 (R00014, EC 1.2.4.1). Catalysed by pyruvate dehydrogenase E1 component: aceE (R50076_15970).
2) 2-(alpha-Hydroxyethyl)thiamine diphosphate + Enzyme N6-(lipoyl)lysine <=> [Dihydrolipoyllysine-residue acetyltransferase] S-acetyldihydrolipoyllysine + Thiamin diphosphate (R03270, EC 1.2.4.1). Catalysed by pyruvate dehydrogenase E1 component: aceE.
3) [Dihydrolipoyllysine-residue acetyltransferase] S-acetyldihydrolipoyllysine <=> Acetyl-CoA + Enzyme N6-(dihydrolipoyl)lysine. Acetyl-CoA + Enzyme N6-(dihydrolipoyl)lysine <=> CoA + [Dihydrolipoyllysine-residue acetyltransferase] S-acetyldihydrolipoyllysine (R02569, EC 2.3.1.12). Catalysed by pyruvate dehydrogenase E2 component (dihydrolipoyllysine-residue acetyltransferase): aceF (R50076_15980).
Alternative to steps 1-3: Pyruvate => Acetyl-CoA. Pyruvate + CoA + NAD+ <=> Acetyl-CoA + CO2 + NADH + H+ (R00209, EC 1.2.1.104). Catalysed by pyruvate dehydrogenase E1 component: aceE; dihydrolipoyl dehydrogenase: lpdA; pyruvate dehydrogenase E2 component (dihydrolipoyllysine-residue acetyltransferase): aceF.
4) Enzyme N6-(dihydrolipoyl)lysine <=> Enzyme N6-(lipoyl)lysine. Reaction R07618 (lpdA), as in step 3 of module M00011.

[Citrate cycle, first carbon oxidation, oxaloacetate => 2-oxoglutarate (module M00010, complete in this genome)]
1) Oxaloacetate + Acetyl-CoA <=> Citrate. Citrate + CoA <=> Acetyl-CoA + H2O + Oxaloacetate (R00351, EC 2.3.3.1). Catalysed by citrate synthase: gltA (R50076_20670).
2) Citrate <=> Isocitrate. Citrate <=> cis-Aconitate + H2O (R01325, EC 4.2.1.3). Catalysed by aconitate hydratase 2 / 2-methylisocitrate dehydratase: acnB (R50076_19450); aconitate hydratase A / 2-methylisocitrate dehydratase: acnA (R50076_00730). Then: Isocitrate <=> cis-Aconitate + H2O (R01900, EC 4.2.1.3). Catalysed by aconitate hydratase 2 / 2-methylisocitrate dehydratase: acnB; aconitate hydratase A / 2-methylisocitrate dehydratase: acnA. Alternatively: Citrate <=> Isocitrate (R01324, EC 4.2.1.3). Catalysed by aconitate hydratase 2 / 2-methylisocitrate dehydratase: acnB; aconitate hydratase A / 2-methylisocitrate dehydratase: acnA.
3) Isocitrate => 2-Oxoglutarate. Reaction R01899 then R00268 or R00267 or R00709.

[Modules complete in this genome]
Citrate cycle, first carbon oxidation, oxaloacetate => 2-oxoglutarate (M00010)
Citrate cycle, second carbon oxidation, 2-oxoglutarate => oxaloacetate (M00011)
Pyruvate oxidation, pyruvate => acetyl-CoA (M00307)
